# Carbon fixation in photosynthetic organisms - Granulosicoccus antarcticus
KEGG pathway gai00710
Organism: Granulosicoccus antarcticus (Prokaryotes > Bacteria > other Gammaproteobacteria > Granulosicoccus)
The steps and any description are KEGG's general ones. This genome's genes are matched to them by orthology.
Class: Metabolism > Energy metabolism

[Reductive pentose phosphate cycle (Calvin cycle) (module M00165, partly present)]
Step 1: CO2 + D-Ribulose 1,5-bisphosphate => 3-Phospho-D-glycerate. Reaction R00024. No gene is listed for this step.
Step 2: 3-Phospho-D-glycerate => 3-Phospho-D-glyceroyl phosphate. ATP + 3-Phospho-D-glycerate <=> ADP + 3-Phospho-D-glyceroyl phosphate (R01512, EC 2.7.2.3). Catalysed by phosphoglycerate kinase: pgk (IMCC3135_07475).
Step 3: 3-Phospho-D-glyceroyl phosphate => D-Glyceraldehyde 3-phosphate. Reaction R01061 or R01063. No gene is listed for this step.
Step 4: D-Glyceraldehyde 3-phosphate <=> Glycerone phosphate (R01015, EC 5.3.1.1). Catalysed by triosephosphate isomerase (TIM): tpiA (IMCC3135_11050).
Step 5: D-Glyceraldehyde 3-phosphate + Glycerone phosphate => D-Fructose 1,6-bisphosphate. D-Fructose 1,6-bisphosphate <=> Glycerone phosphate + D-Glyceraldehyde 3-phosphate (R01068, EC 4.1.2.13). Catalysed by fructose-bisphosphate aldolase, class I: IMCC3135_10800; fructose-bisphosphate aldolase, class II: fba_1 (IMCC3135_21430), fba_2 (IMCC3135_33865); fructose-bisphosphate aldolase, class I: fbaB (IMCC3135_07480).
Step 6: D-Fructose 1,6-bisphosphate => D-Fructose 6-phosphate. D-Fructose 1,6-bisphosphate + H2O <=> D-Fructose 6-phosphate + Orthophosphate (R00762, EC 3.1.3.11). Catalysed by fructose-1,6-bisphosphatase I: fbp (IMCC3135_10320).
Step 7: D-Fructose 6-phosphate + D-Glyceraldehyde 3-phosphate <=> D-Erythrose 4-phosphate + D-Xylulose 5-phosphate (R01067, EC 2.2.1.1). Catalysed by transketolase: tktA (IMCC3135_07465), tkt (IMCC3135_10805).
Step 8: D-Erythrose 4-phosphate + Glycerone phosphate => Sedoheptulose 1,7-bisphosphate. Sedoheptulose 1,7-bisphosphate <=> Glycerone phosphate + D-Erythrose 4-phosphate (R01829, EC 4.1.2.13). Catalysed by fructose-bisphosphate aldolase, class I: IMCC3135_10800; fructose-bisphosphate aldolase, class II: fba_1, fba_2; fructose-bisphosphate aldolase, class I: fbaB.
Step 9: From the product of step 7: D-Erythrose 4-phosphate + D-Fructose 6-phosphate => Sedoheptulose 7-phosphate + D-Glyceraldehyde 3-phosphate. Sedoheptulose 7-phosphate + D-Glyceraldehyde 3-phosphate <=> D-Erythrose 4-phosphate + D-Fructose 6-phosphate (R08575, EC 2.2.1.2). Catalysed by transaldolase: tal (IMCC3135_05855), talB (IMCC3135_19465).
Step 10: From the product of step 8: Sedoheptulose 1,7-bisphosphate => Sedoheptulose 7-phosphate. Reaction R01845. No gene is listed for this step.
Step 11: Sedoheptulose 7-phosphate + D-Glyceraldehyde 3-phosphate <=> D-Ribose 5-phosphate + D-Xylulose 5-phosphate (R01641, EC 2.2.1.1). Catalysed by transketolase: tktA, tkt.
Step 12: D-Ribose 5-phosphate <=> D-Ribulose 5-phosphate (R01056, EC 5.3.1.6). Catalysed by ribose 5-phosphate isomerase A: rpiA (IMCC3135_29665).
Step 13: From the product of step 11: D-Xylulose 5-phosphate => D-Ribulose 5-phosphate. D-Ribulose 5-phosphate <=> D-Xylulose 5-phosphate (R01529, EC 5.1.3.1). Catalysed by ribulose-phosphate 3-epimerase: rpe (IMCC3135_04545).
Step 14: D-Ribulose 5-phosphate => D-Ribulose 1,5-bisphosphate. Reaction R01523. No gene is listed for this step.

[Further reactions]
  Oxaloacetate => (S)-Malate. (S)-Malate + NAD+ <=> Oxaloacetate + NADH + H+ (R00342, EC 1.1.1.37). Catalysed by malate dehydrogenase: mdh_1 (IMCC3135_24095).
  Oxaloacetate => Phosphoenolpyruvate. ATP + Oxaloacetate <=> ADP + Phosphoenolpyruvate + CO2 (R00341, EC 4.1.1.49). Catalysed by phosphoenolpyruvate carboxykinase (ATP): pckA (IMCC3135_27500).
  (S)-Malate <=> Pyruvate + CO2. (S)-Malate + NADP+ <=> Pyruvate + CO2 + NADPH + H+ (R00216, EC 1.1.1.40). Catalysed by malate dehydrogenase (oxaloacetate-decarboxylating)(NADP+): maeB_1 (IMCC3135_18020), maeB_2 (IMCC3135_27740).
